FMN biosynthesis in Companilactobacillus nantensis DSM 16982

Class: Cofactor biosynthesis. Proteins placed by automatic annotation (unreviewed entries).

Sub-pathway: FMN from riboflavin (ATP route)
Step 1 of 1: riboflavin kinase (EC 2.7.1.26); FAD synthase (EC 2.7.7.2). Genes: FD31_GL002186 (A0A0R1WJB1)
  riboflavin + ATP = FMN + ADP + H(+) [RHEA:14357]
  FMN + ATP + H(+) = FAD + diphosphate [RHEA:17237]
